Glycerol degradation via glycerol kinase pathway in Oryzicola mucosus

Class: Polyol metabolism. Proteins placed by automatic annotation (unreviewed entries).

Sub-pathway: sn-glycerol 3-phosphate from glycerol
Step 1 of 1: glycerol kinase (EC 2.7.1.30). Genes: glpK (ICI42_02830, A0A8J6PT02)
  glycerol + ATP = sn-glycerol 3-phosphate + ADP + H(+) [RHEA:21644]
